A pathway in Equus caballus.

Interactions:
- TES1 -- (TRAF1, MAP3K14)
- (TRAF1, MAP3K14) leads to P (CHUK)
- P (CHUK) leads to P (RELA, NFKB2)
- P (RELA, NFKB2) leads to (NFKB2, RELA)
- (NFKB2, RELA) leads to (RELA, NFKB1)
- (RELA, NFKB1) leads to TNF:CXCL8:IFNB:CCL5:CCL20 complex
- (SCF-FBXO11 variant, SCF-FBXO21 variant, SCF-SKP2 variant, SCF-FBXL15 variant, SCF-FBXL5 variant, SCF-KDM2B variant) leads to U; U; S36-P; S32-P; U (NFKBIA:NFKB1:RELA complex)
- U; U; S36-P; S32-P; U (NFKBIA:NFKB1:RELA complex) leads to degradation
- (TRADD, IRAK1) -- TES2
- (TRADD, IRAK1) -- P; P (MAP3K3:TRAF6:2xMAP3K7 complex)
- P; P (MAP3K3:TRAF6:2xMAP3K7 complex) leads to P (IKBKB:CHUK:IKBKG:HSP90AA1 complex)
- P; P (MAP3K3:TRAF6:2xMAP3K7 complex) leads to MAPK8
- P; P (MAP3K3:TRAF6:2xMAP3K7 complex) leads to MAPK1
- P (IKBKB:CHUK:IKBKG:HSP90AA1 complex) leads to S32-P; S36-P (NFKB1:RELA:NFKBIA complex)
- S32-P; S36-P (NFKB1:RELA:NFKBIA complex) leads to U; U; S36-P; S32-P; U (NFKBIA:NFKB1:RELA complex)
- S32-P; S36-P (NFKB1:RELA:NFKBIA complex) leads to (RELA, NFKB1)
- (RELA, NFKB1) leads to (RELA, NFKB1)
- MAPK8 leads to (RELA, NFKB1)

Genes and proteins (23): MAP3K3, NFKB2, MAPK8, TNF, RELA, PDLIM7, NFKBIA, CXCL8, TRADD, IFNB, IKBKB, TRAF6, CHUK, MAP3K7, NFKB1, IRAK1, TRAF1, CCL5, MAP3K14, IKBKG, CCL20, MAPK1, HSP90AA1

This is the pathway: Ebstein-Barr virus LMP1 signaling
Organism: Equus caballus. WikiPathways WP262.
This pathway was inferred from Homo sapiens pathway WP262.gpml (WP262_r142372) with a 97.0% conversion rate.
Classified as: Epstein-Barr virus infection pathway; oxidative phosphorylation pathway

Latent membrane protein 1 (LMP1) of the Ebstein-Barr Virus (EBV) elicits its oncogenic effects through the activation of several downstream pathways such as Pi3K/akt, IRF4, and NFkB pathways.

Proteins on this pathway have targeted assays available via the CPTAC Assay Portal

Diagram labels: SFC complex
Literature for components:
- CCL20: PMID 18052967, 18089854
References:
- Uemura N et al. (2006) TAK1 is a component of the Epstein-Barr virus LMP1 complex and is essential for activation of JNK but not of NF-kappaB. J Biol Chem. PMID 16446357
- Battaglia F et al. (2008) Hypoxia transcriptionally induces macrophage-inflammatory protein-3alpha/CCL-20 in primary human mononuclear phagocytes through nuclear factor (NF)-kappaB. J Leukoc Biol. PMID 18089854
- Song YJ et al. (2006) IL-1 receptor-associated kinase 1 is critical for latent membrane protein 1-induced p65/RelA serine 536 phosphorylation and NF-kappaB activation. Proc Natl Acad Sci U S A. PMID 16477006
- Lee JS et al. (2008) Expression and regulation of the CC-chemokine ligand 20 during human tuberculosis. Scand J Immunol. PMID 18052967